# Xylene degradation - Serratia rhizosphaerae
KEGG pathway srhz00622
Organism: Serratia rhizosphaerae (Prokaryotes > Bacteria > Enterobacteria > Serratia)
Derived from the reference map by orthology, which does not show that the pathway is active here.
Class: Metabolism > Xenobiotics biodegradation and metabolism

## Benzoate degradation, benzoate => catechol / methylbenzoate => methylcatechol (module M00551, complete in this genome)
1. Benzoate => (1R,6S)-1,6-Dihydroxycyclohexa-2,4-diene-1-carboxylate. Benzoate + NADH + H+ + Oxygen <=> (1R,6S)-1,6-Dihydroxycyclohexa-2,4-diene-1-carboxylate + NAD+ (R05621, EC 1.14.12.10). Catalysed by benzoate/toluate 1,2-dioxygenase subunit alpha: FO014_19080; benzoate/toluate 1,2-dioxygenase subunit beta: benB (FO014_19075); benzoate/toluate 1,2-dioxygenase reductase component: FO014_19070.
2. (1R,6S)-1,6-Dihydroxycyclohexa-2,4-diene-1-carboxylate => Catechol. (1R,6S)-1,6-Dihydroxycyclohexa-2,4-diene-1-carboxylate + NAD+ <=> Catechol + NADH + CO2 + H+ (R00813, EC 1.3.1.25). Catalysed by dihydroxycyclohexadiene carboxylate dehydrogenase: FO014_19065.
3. New starting compound: Toluate => cis-1,2-Dihydroxy-4-methylcyclohexa-3,5-diene-1-carboxylate. Toluate + Oxygen + NADH + H+ <=> cis-1,2-Dihydroxy-4-methylcyclohexa-3,5-diene-1-carboxylate + NAD+ (R05290, EC 1.14.12.-). Catalysed by benzoate/toluate 1,2-dioxygenase subunit alpha: FO014_19080; benzoate/toluate 1,2-dioxygenase subunit beta: benB; benzoate/toluate 1,2-dioxygenase reductase component: FO014_19070.
4. cis-1,2-Dihydroxy-4-methylcyclohexa-3,5-diene-1-carboxylate => 4-Methylcatechol. cis-1,2-Dihydroxy-4-methylcyclohexa-3,5-diene-1-carboxylate + NAD+ <=> 4-Methylcatechol + CO2 + NADH + H+ (R05292, EC 1.3.1.67). Catalysed by dihydroxycyclohexadiene carboxylate dehydrogenase: FO014_19065.
5. New starting compound: o-Toluate => 1,2-Dihydroxy-6-methylcyclohexa-3,5-dienecarboxylate. o-Toluate + Oxygen + NADH + H+ <=> 1,2-Dihydroxy-6-methylcyclohexa-3,5-dienecarboxylate + NAD+ (R05428, EC 1.14.12.-). Catalysed by benzoate/toluate 1,2-dioxygenase subunit alpha: FO014_19080; benzoate/toluate 1,2-dioxygenase subunit beta: benB; benzoate/toluate 1,2-dioxygenase reductase component: FO014_19070.
6. 1,2-Dihydroxy-6-methylcyclohexa-3,5-dienecarboxylate => 2,3-Dihydroxytoluene. 1,2-Dihydroxy-6-methylcyclohexa-3,5-dienecarboxylate + NAD+ <=> 2,3-Dihydroxytoluene + NADH + CO2 + H+ (R05314, EC 1.3.1.68). Catalysed by dihydroxycyclohexadiene carboxylate dehydrogenase: FO014_19065.
7. New starting compound: m-Methylbenzoate => 1,6-Dihydroxy-5-methylcyclohexa-2,4-dienecarboxylate. m-Methylbenzoate + NADH + Oxygen + H+ <=> 1,6-Dihydroxy-5-methylcyclohexa-2,4-dienecarboxylate + NAD+ (R05665, EC 1.14.12.-). Catalysed by benzoate/toluate 1,2-dioxygenase subunit alpha: FO014_19080; benzoate/toluate 1,2-dioxygenase subunit beta: benB; benzoate/toluate 1,2-dioxygenase reductase component: FO014_19070.
8. 1,6-Dihydroxy-5-methylcyclohexa-2,4-dienecarboxylate => 2,3-Dihydroxytoluene. 1,6-Dihydroxy-5-methylcyclohexa-2,4-dienecarboxylate + NAD+ <=> 2,3-Dihydroxytoluene + CO2 + NADH + H+ (R05309, EC 1.3.1.-). Catalysed by dihydroxycyclohexadiene carboxylate dehydrogenase: FO014_19065.

## Further reactions
* 4-Methylbenzyl alcohol => p-Tolualdehyde. 4-Methylbenzyl alcohol + NAD+ <=> p-Tolualdehyde + NADH + H+ (R05282, EC 1.1.1.90). Catalysed by aryl-alcohol dehydrogenase: FO014_03280.
* 2-Methylbenzyl alcohol => 2-Methylbenzaldehyde. 2-Methylbenzyl alcohol + NAD+ <=> 2-Methylbenzaldehyde + NADH + H+ (R05348, EC 1.1.1.90). Catalysed by aryl-alcohol dehydrogenase: FO014_03280.
* 3-Methylbenzyl alcohol => 3-Methylbenzaldehyde. 3-Methylbenzyl alcohol + NAD+ <=> 3-Methylbenzaldehyde + NADH + H+ (R05347, EC 1.1.1.90). Catalysed by aryl-alcohol dehydrogenase: FO014_03280.
* 2-Hydroxy-5-methyl-cis,cis-muconate <=> 2-Oxo-5-methyl-cis-muconate (R05389, EC 5.3.2.6). Catalysed by 4-oxalocrotonate tautomerase: FO014_03110.
* Toluate => cis-1,2-Dihydroxy-4-methylcyclohexa-3,5-diene-1-carboxylate. Toluate + Oxygen + NADPH + H+ <=> cis-1,2-Dihydroxy-4-methylcyclohexa-3,5-diene-1-carboxylate + NADP+ (R05291, EC 1.14.12.-). Catalysed by benzoate/toluate 1,2-dioxygenase subunit alpha: FO014_19080; benzoate/toluate 1,2-dioxygenase subunit beta: benB; benzoate/toluate 1,2-dioxygenase reductase component: FO014_19070.
* cis-1,2-Dihydroxy-4-methylcyclohexa-3,5-diene-1-carboxylate => 4-Methylcatechol. cis-1,2-Dihydroxy-4-methylcyclohexa-3,5-diene-1-carboxylate + NADP+ <=> 4-Methylcatechol + CO2 + NADPH + H+ (R05293, EC 1.3.1.67). Catalysed by dihydroxycyclohexadiene carboxylate dehydrogenase: FO014_19065.

## Compounds on the reference map, across all species
Pyruvate; Acetyl-CoA; Acetaldehyde; Propanoyl-CoA; Propanal; 2-Hydroxy-2,4-pentadienoate; Toluate; 2,3-Dihydroxytoluene; 4-Hydroxy-2-oxopentanoate; 2-Hydroxy-6-keto-2,4-heptadienoate; p-Cymene; p-Cumic alcohol; 4-Isopropylbenzaldehyde; p-Cumate; cis-2,3-Dihydroxy-2,3-dihydro-p-cumate; 2,3-Dihydroxy-p-cumate; 2-Hydroxy-3-carboxy-6-oxo-7-methylocta-2,4-dienoate; 2-Hydroxy-6-oxo-7-methylocta-2,4-dienoate; 1,6-Dihydroxy-5-methylcyclohexa-2,4-dienecarboxylate; cis-1,2-Dihydroxy-4-methylcyclohexa-3,5-diene-1-carboxylate; 4-Methylcatechol; 1,2-Dihydroxy-6-methylcyclohexa-3,5-dienecarboxylate; p-Xylene; 4-Methylbenzyl alcohol; p-Tolualdehyde; 2-Hydroxy-5-methyl-cis,cis-muconic semialdehyde; 4-Hydroxy-2-oxohexanoic acid; m-Xylene; 3-Methylbenzaldehyde; m-Methylbenzoate; o-Xylene; 2-Methylbenzyl alcohol; 2-Methylbenzaldehyde; o-Toluate; 3-Methylbenzyl alcohol; 2-Hydroxy-5-methyl-cis,cis-muconate; 2-Oxo-5-methyl-cis-muconate; 2-Hydroxy-cis-hex-2,4-dienoate

## Modules complete in this genome
* Benzoate degradation, benzoate => catechol / methylbenzoate => methylcatechol (M00551)

## Related pathways
* Glycolysis / Gluconeogenesis; Citrate cycle (TCA cycle); Toluene degradation; Propanoate metabolism
